Lipid A biosynthesis in Chryseolinea soli KIS68-18

Genome GCF_003589925.1 (Bacteroidota); 9 of 9 orthologous groups present.

- LpxA, Acyl-[acyl carrier protein]--UDP-N-acetylglucosamine O-acyltransferase (COG1043; EC 2.3.1.129): D4L85_RS17585 (WP_073138449.1, 262 aa)
- LpxC, UDP-3-O-acyl-N-acetylglucosamine deacetylase (COG0774; EC 3.5.1.108): D4L85_RS17590 (WP_073138450.1, 465 aa)
- LpxD, UDP-3-O-[3-hydroxymyristoyl] glucosamine N-acyltransferase (COG1044; EC 2.3.1.191): D4L85_RS17595 (WP_119755529.1, 353 aa), D4L85_RS22080 (WP_119756344.1, 210 aa), D4L85_RS35035 (WP_119754586.1, 314 aa)
- LpxB, Lipid A disaccharide synthetase (COG0763; EC 2.4.1.182): D4L85_RS03780 (WP_119753061.1, 370 aa)
- LpxK, Tetraacyldisaccharide-1-P 4'-kinase (Lipid A 4'-kinase) (COG1663; EC 2.7.1.130): D4L85_RS27865 (WP_119757386.1, 344 aa)
- KdsA, 3-deoxy-D-manno-octulosonic acid (KDO) 8-phosphate synthase (COG2877; EC 2.5.1.55): D4L85_RS02665 (WP_073136880.1, 283 aa), D4L85_RS22015 (WP_119756331.1, 276 aa)
- KdsB, CMP-2-keto-3-deoxyoctulosonic acid synthetase (COG1212; EC 2.7.7.38): D4L85_RS18225 (WP_119755640.1, 246 aa)
- KdtA, 3-deoxy-D-manno-octulosonic-acid transferase (COG1519; EC 2.4.99.12;EC 2.4.99.13): D4L85_RS02545 (WP_119752848.1, 411 aa)
- LpxP, Palmitoleoyl-ACP: Kdo2-lipid-IV acyltransferase (COG1560; EC 2.3.1.242): D4L85_RS01285 (WP_236849096.1, 285 aa), D4L85_RS08350 (WP_119753892.1, 283 aa)
